Pathway: Circadian rhythm - fly - Perca fluviatilis (European perch)
KEGG pathway pflt04711
Organism: Perca fluviatilis (European perch) (Eukaryotes > Animals > Fishes > other Teleostei)
Projected from a reference pathway through KEGG orthologs, so not all of it need apply to this organism.
Only part of this genome's gene assignments is listed here.
Class: Organismal Systems > Environmental adaptation

Genes
* bmal1a (120564452): aryl hydrocarbon receptor nuclear translocator-like protein 1 [K02296]
* gsk3ba (120569650): glycogen synthase kinase 3 beta [K03083; EC 2.7.11.26]
* 120550985: ataxin-2 [K23625]
* atxn2 (120561450): ataxin-2 [K23625]
* lsm12b (120551548): protein LSM12 [K23643]
